AGORA2 Bacteroides gallinarum DSM 18171 JCM 13658: Exchange/demand reaction
Organism: Bacteroides gallinarum DSM 18171 JCM 13658
440 reactions and 100 genes.

- ATP + H2O => ADP + H+ + phosphate in the cytosol. Demand for ATP, Cytosolic, no gene assigned.
- => DNA replication in the cytosol. DNA replication, encoded by JCM13658_RS16240 and unknown gene and (JCM13658_RS12280 or JCM13658_RS18350 or JCM13658_RS07995) and unknown gene and (JCM13658_RS20855 or JCM13658_RS11155) and unknown gene and (JCM13658_RS05315 or JCM13658_RS00450 or JCM13658_RS09910 or JCM13658_RS00435) and unknown gene and (JCM13658_RS15240 or JCM13658_RS13255 or JCM13658_RS16215 or JCM13658_RS02745 or JCM13658_RS10065 or JCM13658_RS12875 or JCM13658_RS23025 or JCM13658_RS07790) and JCM13658_RS01395 and JCM13658_RS19890 and JCM13658_RS02205 and JCM13658_RS17095 and JCM13658_RS17120 and JCM13658_RS10730 and unknown genes and JCM13658_RS08100 and unknown gene and JCM13658_RS01945 and unknown gene and JCM13658_RS19165 and unknown gene.
- => Protein biosynthesis in the cytosol. Protein biosynthesis, encoded by unknown gene and JCM13658_RS07530 and JCM13658_RS16530 and JCM13658_RS19750 and JCM13658_RS01195 and JCM13658_RS08325 and JCM13658_RS12530 and JCM13658_RS01950 and JCM13658_RS20260 and JCM13658_RS09130 and JCM13658_RS09385 and JCM13658_RS08250 and JCM13658_RS08305 and JCM13658_RS07535 and JCM13658_RS18190 and JCM13658_RS14785 and JCM13658_RS18925 and JCM13658_RS08225 and unknown genes and JCM13658_RS12535 and JCM13658_RS04880 and unknown gene and JCM13658_RS08360 and unknown gene and JCM13658_RS11735 and JCM13658_RS08380 and JCM13658_RS08145 and JCM13658_RS26335 and JCM13658_RS08365 and JCM13658_RS08240 and JCM13658_RS05890 and JCM13658_RS14790 and JCM13658_RS08340 and JCM13658_RS08120 and unknown genes and JCM13658_RS08245 and JCM13658_RS05880 and JCM13658_RS06305 and JCM13658_RS18835 and unknown gene and JCM13658_RS08300 and JCM13658_RS08330 and JCM13658_RS07520 and JCM13658_RS08335 and JCM13658_RS08255 and JCM13658_RS08230 and JCM13658_RS08310 and JCM13658_RS08735 and JCM13658_RS15975 and JCM13658_RS15870 and JCM13658_RS15645 and JCM13658_RS26660 and JCM13658_RS10350 and JCM13658_RS16710 and JCM13658_RS08315 and JCM13658_RS12005 and JCM13658_RS12545 and JCM13658_RS08290 and JCM13658_RS08195 and JCM13658_RS08295 and JCM13658_RS15640 and JCM13658_RS08370 and JCM13658_RS08205 and JCM13658_RS08200 and JCM13658_RS19035 and JCM13658_RS08260 and JCM13658_RS12950 and JCM13658_RS17205 and JCM13658_RS08280 and unknown gene and JCM13658_RS05885 and JCM13658_RS08285.
- => RNA transcription in the cytosol. RNA transcription, encoded by unknown gene and JCM13658_RS13045 and JCM13658_RS01180 and unknown gene and JCM13658_RS17100 and JCM13658_RS20380 and unknown gene and JCM13658_RS08375 and unknown gene and JCM13658_RS09395 and JCM13658_RS01790 and JCM13658_RS08215 and unknown gene.
Boundary reactions, cytosol, leaves the system: 4-Hydroxy-benzyl alcohol; 5-deoxyribose.
Boundary reactions, cytosol, both ways: 4,5-dihydroxy-2,3-pentanedione; Produced biomass.
Boundary reactions, extracellular space, both ways: 1,2-Diacyl-sn-glycerol (dioctadecanoyl, n-C18:0); (S)-propane-1,2-diol; 1-hydroxy S-ibuprofen; 1-hydroxy S-ibuprofen-glucuronide; 1-OH-midazolam-glucuronide; 1-OH-midazolam; meso-2,6-Diaminoheptanedioate; 2-hydroxy-atorvastatin-acid / ortho-hydroxy-atorvastatin acid; 2-hydroxy-atorvastatin-acyl-glucuronide; 2-hydroxy-atorvastatin-lactone / ortho-hydroxy-atorvastatin lactone; 2-hydroxy-atorvastatin-lactone-glucuronide; 2-hydroxy-S-ibuprofen; 2-hydroxy S-ibuprofen-glucuronide; 2-Hydroxycarbamazepine; 2-Hydroxy Carbamazepine Glucuronide; 2-Hydroxymetronidazole; 2-Hydroxymetronidazole Glucuronide; 3-hydroxy S-ibuprofen; 3-hydroxy S-ibuprofen-glucuronide; 3-methoxy-acetaminophen; 3-Hydroxycarbamazepine; 3-Hydroxy Carbamazepine Glucuronide; 3-Hydroxydesloratadine; 3-Hydroxydesloratadine Glucuronide; 3-Hydroxy N-Desethylamiodarone (3-Hydroxy_MDEA) (M8); 3-Hydroxy N-Desethylamiodarone Glucuronide (3-Hydroxy_MDEA_Glc) (M15); 3-Hydroxymorphinan; 3-Hydroxymorphinan O-Glucuronide; 4-Dehydroxytempol; 4-Dehydroxytempol 1-O-Glucuronide; 4-hydroxybenzoate; 4-OH-midazolam-glucuronide; 4-Hydroxydiclofenac; 4-Hydroxydiclofenac Glucuronide; 4-Hydroxybenzyl Ketoprofen; 4-Hydroxybenzyl Ketoprofen Glucuronide; 4-Hydroxy Levamisole (M1); 4-Hydroxy Levamisole Glucuronide; 4-Hydroxymethamphetamine; 4-Hydroxymethamphetamine Glucuronide; 4-Hydroxypropanolol; 4-Hydroxypropranolol Glucuronide; 4-Hydroxytriazolam; 4-Hydroxy Triazolam Glucuronide; 4-Hydroxyvoriconazole; 4-Hydroxyvoriconazole Glucuronide; 4-OH-midazolam; 5-Hydroxy-Sulfapyridine; 5-Hydroxy-Sulfapyridine-O-Glucuronide; 5-hydroxy-fluvastatin; 5-hydroxy-fluvastatin-glucuronide; 6-beta-OH-gliclazide; 6-beta-OH-gliclazide-glucuronide; 6-hydroxy-fluvastatin; 6-hydroxy-fluvastatin-glucuronide; 7-beta-OH-gliclazide; 7-beta-OH-gliclazide-glucuronide; 7-hydroxy-Efavirenz; 7-hydroxy-Efavirenz Glucuronide; 8,14-Dihydroxyefavirenz; 8,14-Dihydroxyefavirenz Glucuronide; 8-hydroxy-Efavirenz; 8-hydroxy-Efavirenz Glucuronide; N-Hydroxylated Phenacetin; N-Hydroxylated Phenacetin Glucuronide; R-6-Hydroxywarfarin; R-6-Hydroxywarfarin Glucuronate; R-7-Hydroxywarfarin; R-7-Hydroxy Warfarin Glucuronate; R-8-Hydroxywarfarin; R-8-Hydroxywarfarin Glucuronate; S-4-Hydroxywarfarin; S-4-Hydroxywarfarin Glucuronate; S-6-Hydroxywarfarin; S-6-Hydroxywarfarin Glucuronate; Acetate; Acetyl 4-Aminobenzoylglycine; Acetyl 4-Aminobenzoylglycine Glucuronide; acetaminophen/ paracetamol; Acetaminophen Glucuronide; Acetaminophen glucuronide; Adenosine; Adenosylcobalamin; 4-Hydroxyalprazolam; 4-Hydroxyalprazolam Glucuronide; Alpha-Hydroxyalprazolam; Alpha-Hydroxyalprazolam Glucuronide; Desmethylalfentanil (AM14); Desmethylalfentanil Glucuronide (AM14 Glucuronide); AM1c (cyclosporine); AM1c-glucuronide (cyclosporine); N-(4-Hydroxyphenyl)Propanamide (AM5); N-(4-Hydroxyphenyl)Propanamide Glucuronide (AM5 Glucuronide); Desmethylnoralfentanil (AM6); Desmethylnoralfentanil Glucuronide (AM6 Glucuronide); Amiodarone; Carboxylamiodarone (M12); Carboxylamiodarone Glucuronide (M19); Amiodarone Glucuronide (M16); 4-Aminobenzoylglycine; 4-Aminobenzoylglycine Glucuronide; Oxidation Product Of M3 M6; Amantadine M6 Glucuronide; D-Arabinose; L-arabinose; Arabinotriose; L-arginine; Arsenobetaine; atorvastatin-acid; atorvastatin-acyl-glucuronide / G2; atorvastatin-ether-glucuronide -G1; atorvastatin-lactone; atorvastatin-lactone-ether-glucuronide / G3; (Bis-(P-Hydroxyphenyl)-Pyridyl-2-Methane; Bis-(P-Hydroxy-Phenyl)-Pyridyl-2-Methane Glucuronide; BILR 355; BILR M10; BILR M12; BILR M14; BILR M15; BILR M16; BILR M7; Brivudine; Bosentan; Bosentan Glucuronide; (E)-5-(2-Bromovinyl)Uracil; benzoate; Benzoic Acid Glucuronide; calcium(2+); S-carboxy ibuprofen; S-carboxy ibuprofen glucuronide; Cob(I)alamin; Cob(II)alamin; Carbamazepine; Carbamazepine Glucuronide; Cadmium; CD6168; CD6168 Glucuronide; cellobiose; L-cysteinylglycine; Chloramphenicol; Chloramphenicol 3-Glucuronide; Citrate; Chloride; Celecoxib; Carboxycelecoxib; Carboxycelecoxib Glucuronide; Celecoxib Glucuronide; Clopidogrel Carboxylic Acid; Clopidogrel Acyl-Beta-D-Glucuronide.
Boundary reactions, extracellular space, both ways: Carbon dioxide; Co2+; chromate; cerivastatin-M1; cerivastatin-M23; crotonobetaine; Cu2+; cerivastatin-M1-glucuronide; cerivastatin-M23-glucuronide; L-cysteine; Cytidine; Deaminated Amiodarone (M5); Deaminated Amiodarone Glucuronide (M14); 2-deoxyadenosine; Diclofenac; Diclofenac Acyl Glucuronide; Deoxycytidine; Di-N-Desethylamiodarone (DDEA); Di-N-Desethylamiodarone Glucuronide Conjugate (DDEA_Glc); Desmethylastemizole; Desmethylastemozole Glucuronide; Gemcitabine; 2,2-Difluorodeoxyuridine; Deoxyguanosine; Digoxin; Digoxin 16-Glucuronide; Deoxyinosine; Deleobuvir; Deleobuvir Glucuronide; 5-O-Desmethyl Donepezil; 6-O-Desmethyldonepezil; Donepezil Metabolite M11; Donepezil Metabolite M12; Donepezil Metabolite M13; Donepezil Metabolite M14; Donepezil Metabolite M9; Etravarine Dihydroxylated (M4, M5, M6); Etravarine Dihydroxylated Glucuronide; Dihydroxyvoriconazole; Dihydroxyvoriconazole Glucuronide; Deoxyuridine; Dextrorphan; Dextrorphan O-Glucuronide; Efavirenz; Efavirenz Glucuronide; Eltrombopag; Eltrombopag Glucuronide (M2); Eltrombopag M3 (Glucuronide Conjugate); Eltrombopag M4 (Glucuronide Conjugate); Estradiol c; 17beta-estradiol 3-glucosiduronic acid; Estriol c; 16-Glucuronide-estriol; Estrone cytosol; estrone 3-glucosiduronic acid; Ezetimibe; Ezetimibe Glucuronide; Fe2+; Fe3+; Folate; Formate; D-Fructose; Fumarate; fluvastatin; fluvstatin-glucuronide; des-isopropyl-dihydro-fluvastatin-tetranor; des-isopropyl-dihydro-fluvastatin-tetranor-glucuronide; D-Galactose; galactitol; gamma-butyrobetaine; glycolaldehyde; glucuronide-conjugate of 3-methoxy-acetaminophen; D-glucose; D-glucuronate; Galantamine; Galantamine Glucuronide; glycine betaine; Glycerol; Glycerol 3-phosphate; Gemfibrozil; Gemfibrozil 1-O-Beta-Glucuronide; Gemfibrozil M1 (4-Ring Hydroxylated Metabolite); Gemfibrozil M2 (Benzyl Alcohol Metabolite); Gemfibrozil M3 (Benzoic Acid Metabolite); M3 Glucuronide; M2 Glucuronide; M1 Glucuronide; Guanosine; glucuronide-thiomethyl-acetaminophen conjugate; Oxidized glutathione; proton; Hydrogen; Water; Hg2+; L-histidine; Hesperetin; Hesperetin 3,7-Diglucuronide; Hesperetin 3-O-Glucuronide (Aglycone Of Hesperidin); Hesperetin 3-O-Sulfate; Hesperetin 3-O-Glucuronide 7-Sulfate; Hesperetin 7-O-Glucuronide (Aglycone Of Hesperidin); Hesperetin 7-O-Sulfate; Hesperetin 7-O-Glucuronide 3-Sulfate; ibuprofen-S; ibuprofen acyl glucuronide; L-isoleucine; Indomethacin; Indomethacin Glucuronide; Indole; Inosine; Indinavir; Indanyl Glucuronide M1; Isobutyrate, 2-Methylpropanoate; Isocaproate; Isosorbide 5-Mononitrate; Isosorbide 5-Mononitrate 2-Beta-D-Glucuronide; Isovalerate, 3-Methylbutanoate; potassium; Ketoprofen (2-(3-Benzoylphenyl)Propionic Acid); Ketoprofen Glucuronide; D-lactate; Lactulose; Lactose; L-leucine; Losartan-E3174/ losartan-M6; Losartan; Losartan-N1-glucuronide; Losartan-M4 (glucuronide derivative); Losartan-N2-glucuronide / Losartan-M7; L-lysine; Maltose; D-Mannose; Midazolam; Midazolam Glucuronide; Midazolam-Glucuronide; L-methionine; magnesium; Misonidazole; Misonidazole Glucuronide; Mn2+; Menaquinone 7; Morphine; Morphine 3-Glucuronide; Morphine 6-Glucuronide; Metronidazole; Metronidazole Beta-D-Glucuronide; Sodium; Nicotinate; Ammonium; Nisoldipine (M5).
Boundary reactions, extracellular space, both ways: Nisoldipine (M5) Glucuronide; Norverapamil; Norverapamil Glucuronide; O2; O-Desmethylepigalantamine; O-Desmethylepigalantamine Glucuronide; O-Desmethylgalantamine; O-Desmethylgalantamine Glucuronide; Etravarine Monohydroxylated (M1, M2, M3); Etravarine Monohydroxylated Glucuronide (M7); P-Hydroxyphenobarbital; Phenobarbital O-Glucuronide; Lead; L-phenylalanine; Protoheme; p-hydroxyphenylpropionic acid; 3-(3-Hydroxyphenyl)Propionate Glucuronide; Phenacetin Glucuronide; hydrogenphosphate; (R)-Pantothenate; Propionate; Diphosphate; Probenecid; Probenecid Acyl Beta-D-Glucuronide; Prontosil; Prontosil Glucuronide; Propranolol; Propranolol Glucuronide; Paroxetine Mi; Paroxetine Mii; Paroxetine Mii Glucuronide; Paroxetine Mi Glucuronide; Putrescine; pitavastatin; pitavastatin-glucuronide; pravastatin; pravastatin glucuronide; R406; Lactam N-Glucuronide Of R406; R529; Glucuronide R529; R788 (Fostamatinib); Raffinose; Regorafenib; regorafenib-N-ß-glucuronide; Repaglinide; Repaglinide Acyl-Beta-D-Glucuronide; Riboflavin; L-Rhamnose; SKF 104557 (N-Despropyl Ropinirole); SKF 104557 Carbamyl Glucuronide; SKF 96990; SKF 96990 Glucuronide; Hydroxy Ropinirole; SKF 89124 Glucuronide; rosuvastatin; rosuvastatin-glucuronide; Sb-611855 (Intermediate Of M3); Sb_Y (Intermediate Of M4); SCH 488128; SCH 57871; SCH 57871 Glucuronide; L-serine; Nw 1689 (N-Dealkylated Safinamide); Nw 1689 Acyl Glucuronide; Sulfathiazole; Sulfathiazole Glucuronide; Siroheme; simvastatin-acyl-glucuronide; 2-Sulfamoylacetylphenol; 2-Sulfamoylacetylphenol Glucuronide; simvastatin dihydroxy acid form; SN-38; SN38 glucuronide; sulfate; Spermidine; Sulfinpyrazone; Sulfinpyrazone Glucuronide; Sulfinpyrazone Sulfone; Sulfinpyrazone Sulfone Glucuronide; Sorivudine; Sitagliptin; Sitagliptin M3 (Ether Glucuronide Conjugate Of A Hydroxylated Derivative); Sitagliptin M4 (N-Carbomyl Glucuronide Conjugate); Succinate; Sucrose; N-(2-Methyl-3-Chlorophenyl)-Anthranilic Acid; Troglitazone; Troglitazone Glucuronide; Thiamin; L-threonine; thiomethyl-sulphoxide-conjugate-acetaminophen; Thymidine; Tolfenamic Acid; Tolfenamic Acid 1A; Tolfenamic Acid 1B; Tolfenamic Acid 1X; Tolfenamic Acid 2; Tolfenamic Acid 2A; Tolfenamic Acid 3; Tolfenamic Acid 4; N-(2-Hydroxymethyl-3-Chlorophenyl)-Anthranilic Acid; N-(2-Hydroxymethyl-3-Chloro-4-Hydroxyphenyl)-Anthranilic Acid; N-(2-Formyl-3-Chlorophenyl) Anthranilic Acid; N-(2-Methyl-3- Chloro-4-Hydroxyphenyl)-Anthranilic Acid; Tolfenamic Acid M4A; N-(2-Methyl-3-Chloro-5-Hydroxyphenyl)-Anthranilic Acid; Tolfenamic Acid M5A; Tolfenamic Acid M5B; N-(2-Carboxy-3-Chlorophenyl)-Anthranilic Acid; N-(2-Methyl-3-Chloro-4-Metoxyphenyl)-Anthranilic Acid; Telmisartan; Telmisartan Glucuronide; thiomethyl-conjugate-acetaminophen; Tolcapone; Tolcapone N-Acetyl Amino Metabolite; Tolcapone N-Acetyl Amino Glucuronide; Tolcapone Amine Derivative; Tolcapone Amine Glucuronide; Tolcapone 3-Beta-D-Glucuronide; Tempol 1-O-Glucuronide And 4-O-Glucoside; Tempol 4-O-Glucoside; Tempol 4-O-Glucuronide; Tempol Hydroxylamine; thiomethyl-sulphoxide-acetaminophen-glucuronide; thiosulfate(2-); tetradecanoate (n-C14:0); L-tyrosine; Uridine; L-valine; aldehydo-D-xylose; Zinc.